Organism: Zoysia japonica ssp. nagirizaki
Source: MapMan bin assignment (PLAZA 5.0)

Genes assigned to this bin (3):
- Zjn_sc00058.1.g02610.1.am.mkhc
- Zjn_sc00017.1.g00750.1.sm.mkhc
- Zjn_sc00037.1.g01780.1.sm.mkhc

MapMan bin: Protein homeostasis > protein quality control > plastidial Hsp70 chaperone system > nucleotide exchange factor (CGE)
Identifier: 19.1.4.3
Parent bin: Protein homeostasis > protein quality control > plastidial Hsp70 chaperone system
